Organism: Aegilops tauschii
Source: MapMan bin assignment (PLAZA 5.0)

Genes assigned to this bin (1):
- AET5Gv20470900

MapMan bin: Coenzyme metabolism > phylloquinone biosynthesis > isochorismate synthase (ICS)
Identifier: 7.14.2
Parent bin: Coenzyme metabolism > phylloquinone biosynthesis
